A KEGG organism pathway
Organism: Chryseobacterium indologenes (Prokaryotes > Bacteria > Bacteroidota > Chryseobacterium)
Genes are placed on KEGG's reference pathway by orthology. The organism may not use every step.

Interactions and regulation (reference wiring, genes placed by orthology)
  CEQ15_00750 [iscS] activates CEQ15_18610 [TST].
  CEQ15_00750 [iscS] activates CEQ15_16905 [moeB]/CEQ15_04570 [moeZR].

Genes
  CEQ15_00750: cysteine desulfurase [K04487; EC 2.8.1.7]
  CEQ15_18610: sulfurtransferase [K01011; EC 2.8.1.1, 2.8.1.2]
  CEQ15_18315: tRNA 2-thiouridine(34) synthase MnmA [K00566; EC 2.8.1.13]
  CEQ15_04540: molybdenum cofactor biosynthesis protein MoaE [K03635; EC 2.8.1.12]
  moaA (CEQ15_04590): GTP 3',8-cyclase MoaA [K03639; EC 4.1.99.22]
  CEQ15_16905: HesA/MoeB/ThiF family protein [K21029; EC 2.7.7.80]
  CEQ15_04570: thiamine biosynthesis protein [K21147; EC 2.7.7.80, 2.7.7.-, 2.8.1.11, 2.8.1.-]
  moaC (CEQ15_04580): cyclic pyranopterin monophosphate synthase MoaC [K03637; EC 4.6.1.17]
  thiS (CEQ15_16935): thiamine biosynthesis protein ThiS [K03154]

The pathway described above: Sulfur relay system - Chryseobacterium indologenes
KEGG pathway cio04122
Class: Genetic Information Processing > Folding, sorting and degradation

Ubiquitin and ubiquitin-like proteins (Ubls) are signalling messengers that control many cellular functions, such as cell proliferation, apoptosis, and DNA repair. It is suggested that Ub-protein modification evolved from prokaryotic sulfurtransfer systems. Molybdenum cofactor (Moco) and thiamin are sulfur-containing cofactors whose biosynthesis includes a key sulfur transfer step that uses unique sulfur carrier proteins, MoaD and ThiS. Ubiquitin, MoaD, and ThiS are all structurally related proteins whose C-termini are activated through adenylation by homologous E1-like enzymes. s2T biosynthesis may share similar chemistry with Moco and thiamin synthesis. In Saccharomyces cerevisiae, Urm1 and Uba4 function as part of a ubl protein conjugation system, though they have sequence homology to bacterial sulfur-transfer enzymes and the ability to function in sulfur transfer.
